One subsystem of AGORA2 Pseudomonas fluorescens Pf 5, a genome-scale metabolic model of Pseudomonas fluorescens Pf 5, version 2.01: 23 reactions and 42 genes.
Reactions are grouped by the subsystem they have in other AGORA2 strains.

reaction | equation | compartment | EC | gene rule | PMID
aspartate kinase, irreversible | L-aspartate + ATP → 4-Phospho-L-aspartate + ADP | cytoplasm | - | 220664.5.4606.peg | -
aspartate-semialdehyde dehydrogenase | L-Aspartate 4-semialdehyde + NADP+ + phosphate ⇌ 4-Phospho-L-aspartate + H+ + NADPH | cytoplasm | 1.2.1.11 | 220664.5.1340_2.peg or 220664.5.2099_2.peg or 220664.5.2100_2.peg | -
Choline sulfate sulfohydrolase | Choline sulfate + H2O → Choline + H+ + sulfate | cytoplasm | 3.1.6.6 | PFL_RS00160 | -
choline dehydrogenase | Choline + NAD+ → betaine aldehyde + H+ + NADH | cytoplasm | 1.1.1.-, 1.1.1.1 | PFL_RS29235 | -
betaine-aldehyde dehydrogenase | betaine aldehyde + H2O + NAD+ → glycine betaine + 2 H+ + NADH | cytoplasm | 1.2.1.8 | PFL_RS29230 | -
betaine-aldehyde dehydrogenase | betaine aldehyde + H2O + NADP+ → glycine betaine + 2 H+ + NADPH | cytoplasm | 1.2.1.8 | PFL_RS29230 | -
pro-D[c]:oxygen oxidoreductase (deaminating) | O2 + D-proline → 1-pyrroline-2-carboxylate + Hydrogen peroxide + H+ | cytoplasm | 1.4.3.3 | PFL_RS07135 | -
glycerate dehydrogenase | H+ + 3-hydroxypyruvate + NADH ⇌ D-glycerate + NAD+ | cytoplasm | 1.1.1.29 | PFL_RS05085 | -
Glycerate dehydrogenase (NADP) | H+ + 3-hydroxypyruvate + NADPH ⇌ D-glycerate + NADP+ | cytoplasm | 1.1.1.79, 1.1.1.81 | PFL_RS05085 | -
homoserine dehydrogenase (NADH) | L-homoserine + NAD+ ⇌ L-Aspartate 4-semialdehyde + H+ + NADH | cytoplasm | 1.1.1.3 | 220664.5.1132.peg or 220664.5.3903.peg | -
homoserine dehydrogenase (NADPH) | L-homoserine + NADP+ ⇌ L-Aspartate 4-semialdehyde + H+ + NADPH | cytoplasm | 1.1.1.3 | 220664.5.1132.peg or 220664.5.3903.peg | -
homoserine kinase | ATP + L-homoserine → ADP + H+ + O-phosphonato-L-homoserine(2-) | cytoplasm | 2.7.1.39 | 220664.5.1889_6.peg or 220664.5.83_6.peg | -
Threonine Synthase | H2O + O-phosphonato-L-homoserine(2-) → phosphate + L-threonine | cytoplasm | 4.2.3.1 | 220664.5.1133.peg or 220664.5.3905.peg | -
Threonine Aldolase | L-threonine ⇌ Acetaldehyde + Glycine | cytoplasm | 4.1.2.5 | 220664.5.4608.peg or 220664.5.5842.peg | -
glycine-cleavage complex | Glycine + H+ + Lipoylprotein → S-Aminomethyldihydrolipoylprotein + CO2 | cytoplasm | 1.4.4.2 | PFL_RS30200 or PFL_RS23525 | -
glycine cleavage complex | S-Aminomethyldihydrolipoylprotein + 5,6,7,8-Tetrahydrofolate → Dihydrolipolprotein + 5,10-Methylenetetrahydrofolate + Ammonium | cytoplasm | 2.1.2.10 | (PFL_RS30215 or PFL_RS23535) and (PFL_RS23520 or PFL_RS30210) | -
glycine-cleavage complex | Dihydrolipolprotein + NAD+ → H+ + Lipoylprotein + NADH | cytoplasm | 1.8.1.4 | ((PFL_RS23520 or PFL_RS30210) and (PFL_RS23525 or PFL_RS30200)) or ((PFL_RS30210 or PFL_RS23520) and unknown genes | -
Glycine Hydroxymethyltransferase, Reversible | L-serine + 5,6,7,8-Tetrahydrofolate ⇌ Glycine + H2O + 5,10-Methylenetetrahydrofolate | cytoplasm | 2.1.2.1 | 220664.5.5148.peg or 220664.5.5458.peg or 220664.5.5840.peg | -
L-Threonine Deaminase | L-threonine → 2-Oxobutanoate + Ammonium | cytoplasm | 4.3.1.19 | 220664.5.3159_3.peg or 220664.5.6021_3.peg | -
3-Phospho-D-glycerateNAD+ 2-oxidoreductase | 3-Phospho-D-glycerate + NAD+ ⇌ 3-phosphonatooxypyruvate(3-) + H+ + NADH | cytoplasm | 1.1.1.95 | 220664.5.1414.peg or 220664.5.1531.peg or 220664.5.2677.peg or 220664.5.2943.peg or 220664.5.5232.peg or 220664.5.6027.peg | -
Phosphoserine Transaminase | 3-phosphonatooxypyruvate(3-) + L-glutamate → 2-Oxoglutarate + O-Phospho-L-serine | cytoplasm | 2.6.1.52 | 220664.5.4418_2.peg | -
Phosphoserine Phosphatase (L-Serine) | H2O + O-Phospho-L-serine → phosphate + L-serine | cytoplasm | 3.1.3.3 | 220664.5.3502_4.peg or 220664.5.4499_4.peg or 220664.5.568_4.peg or 220664.5.5995_4.peg or 220664.5.6017_4.peg | -
sarcosine oxidase | H2O + O2 + Sarcosine → formaldehyde + Glycine + Hydrogen peroxide | cytoplasm | 1.5.3.1 | PFL_RS29030 and PFL_RS29020 | -

Subsystem: Glycine, serine, alanine, and threonine metabolism